Organism: Cenchrus purpureus
Source: MapMan bin assignment (PLAZA 5.0)

Genes assigned to this bin (2):
- GWHGAORA031233
- GWHGAORA045202

MapMan bin: Protein biosynthesis > ribosome biogenesis > rRNA biosynthesis > ITS2 rRNA removal > pre-rRNA cleavage factor (LAS1)
Identifier: 17.1.1.9.1
Parent bin: Protein biosynthesis > ribosome biogenesis > rRNA biosynthesis > ITS2 rRNA removal
